Homologous recombination - Methanosarcina lacustris
KEGG pathway mls03440
Organism: Methanosarcina lacustris (Prokaryotes > Archaea > Methanobacteriota > Methanosarcina)
Projected from a reference pathway through KEGG orthologs, so not all of it need apply to this organism.
Class: Genetic Information Processing > Replication and repair

## Genes
* MSLAZ_0927: Phosphoesterase [K07462; EC 3.1.-.-]
* MSLAZ_1791: Single-stranded-DNA-specific exonuclease RecJ [K07462; EC 3.1.-.-]
* MSLAZ_2633: Single-stranded-DNA-specific exonuclease RecJ [K07462; EC 3.1.-.-]
* MSLAZ_1729: ATP-dependent DNA helicase RecG [K03655; EC 5.6.2.4]
* MSLAZ_0015: Replication factor A (ssDNA-binding protein) [K07466]
